Oxidative phosphorylation - Brachyspira murdochii
KEGG pathway brm00190
Organism: Brachyspira murdochii (Prokaryotes > Bacteria > Spirochaetota > Brachyspira)
Projected from a reference pathway through KEGG orthologs, so not all of it need apply to this organism.
Class: Metabolism > Energy metabolism

[Reactions]
- Ubiquinone + NADH + H+ => Ubiquinol + NAD+. Ubiquinone + NADH + H+ + 4 H+ <=> Ubiquinol + NAD+ + 4 H+ (R11945, EC 7.1.1.2). Catalysed by NADH-quinone oxidoreductase subunit E: Bmur_2161; NADH-quinone oxidoreductase subunit F: Bmur_1128; NADH-quinone oxidoreductase subunit G: Bmur_2159, Bmur_1129.

[Other genes on the map]
- Bmur_1978: ATP synthase F1, alpha subunit [K02111; EC 7.1.2.2, 7.2.2.1]
- Bmur_2599: ATP synthase F1, beta subunit [K02112; EC 7.1.2.2, 7.2.2.1]
- Bmur_1980: ATP synthase F1, gamma subunit [K02115]
- Bmur_1976: ATP synthase F1, delta subunit [K02113]
- Bmur_1977: ATP synthase F1, delta subunit [K02113]
- Bmur_0831: ATP synthase F1, epsilon subunit [K02114]
- Bmur_1973: ATP synthase F0, A subunit [K02108]
- Bmur_1975: ATP synthase F0, B subunit [K02109]
- Bmur_1974: ATP synthase F0, C subunit [K02110]
- Bmur_1550: H(+)-transporting two-sector ATPase [K02117; EC 7.1.2.2, 7.2.2.1]
- Bmur_1551: H+transporting two-sector ATPase alpha/beta subunit central region [K02118]
- Bmur_1552: V-type ATPase, D subunit [K02120]
- Bmur_1548: DivIVA family protein [K02121]
- Bmur_1553: V-type ATPase 116 kDa subunit [K02123]
- Bmur_1554: H+transporting two-sector ATPase C subunit [K02124]

[Modules complete in this genome]
- F-type ATPase, prokaryotes and chloroplasts (M00157)
